EMBL GEMs Streptomyces griseoruber NRRL B 1818: Valine, leucine and isoleucine degradation
Organism: Streptomyces griseoruber NRRL B 1818
7 reactions and 7 genes.
The model file names no subsystems; reactions are grouped by the subsystem or pathway that their identifiers have in BiGG, VMH, KEGG or MetaCyc, so a group may be only a fragment of its pathway.

- H2O + 2-Methylprop-2-enoyl-CoA → (S)-3-Hydroxyisobutyryl-CoA in the cytosol. 3-hydroxyacyl-CoA dehydratase (3-hydroxyisobutyryl-CoA) (mitochondria) (EC 4.2.1.17), no gene assigned.
- H2O + Trans-2-Methylbut-2-enoyl-CoA ⇌ (S)-3-Hydroxy-2-methylbutyryl-CoA in the cytosol. 2 Methylprop 2 enoyl CoA  2 Methylbut 2 enoyl CoA (EC 4.2.1.17), encoded by WP_055632400.1.
- Nicotinamide adenine dinucleotide + (S)-3-Hydroxy-2-methylbutyryl-CoA ⇌ H+ + Nicotinamide adenine dinucleotide - reduced + 2-Methyl-3-acetoacetyl-CoA in the cytosol. 3 hydroxyacyl CoA dehydrogenase  2 Methylacetoacetyl CoA (EC 1.1.1.35), no gene assigned.
- Coenzyme A + 2-Methyl-3-acetoacetyl-CoA → Acetyl-CoA + Propanoyl-CoA in the cytosol. 2-Methylacetyl-CoA thiolase (EC 2.3.1.9), encoded by WP_055631696.1 or WP_055633159.1.
- 4-Methyl-2-oxopentanoate + Coenzyme A + Nicotinamide adenine dinucleotide → CO2 + Nicotinamide adenine dinucleotide - reduced + Isovaleryl-CoA in the cytosol. 2-oxoisovalerate dehydrogenase (acylating; 4-methyl-2-oxopentaoate) (EC 1.2.1.25), encoded by WP_055632881.1 and WP_055635219.1 and WP_055636819.1 and WP_099053931.1.
- 3-Methyl-2-oxobutanoate + Coenzyme A + Nicotinamide adenine dinucleotide → CO2 + Nicotinamide adenine dinucleotide - reduced + Isobutyryl-CoA in the cytosol. 2-oxoisovalerate dehydrogenase (acylating; 3-methyl-2-oxobutanoate) (EC 1.2.1.25), encoded by WP_055632881.1 and WP_055635219.1 and WP_055636819.1 and WP_099053931.1.
- (S)-3-Methyl-2-oxopentanoate + Coenzyme A + Nicotinamide adenine dinucleotide → CO2 + Nicotinamide adenine dinucleotide - reduced + 2-Methylbutanoyl-CoA in the cytosol. 2-oxoisovalerate dehydrogenase (acylating; 3-methyl-2-oxopentanoate) (EC 1.2.1.25), encoded by WP_055632881.1 and WP_055635219.1 and WP_055636819.1 and WP_099053931.1.